FMN biosynthesis in Coniophora puteana RWD-64-598 SS2

Class: Cofactor biosynthesis. Proteins placed by automatic annotation (unreviewed entries).

Other members. Genes: CONPUDRAFT_82005 (A0A5M3MTP7)
